# ADP-L-glycero-beta-D-manno-heptose Biosynthesis (SMP0487040)

Organism: Bacteroides sp. 4_1_36
Category: Metabolite Pathway / Metabolic
Propagated by homology from SMP0002107

## Summary
ADP-L-glycero-β-D-manno-heptose is a precursor for the inner core lipopolysaccharide (LPS), which is the outer membrane of Gram-negative bacteria. LPS is consisted of lipid A, a core oligosaccharide, and an O-specific polysaccharide (O antigen). This biosynthesis pathway starts with catalyzation of D-sedoheptulose 7-phosphate that produced from pentose phosphate pathway to form D-glycero-D-manno-heptose 7-phosphate by lysophospholipid acyltransferase. D-glycero-D-manno-heptose 7-phosphate later undergoes catalyze to form D-glycero-β-D-manno-heptose 1,7-bisphosphate by fused heptose 7-phosphate kinase (also known as heptose 1-phosphate adenyltransferase) that powered by ATP. D-glycero-β-D-manno-heptose 1,7-bisphosphate will go through hydrolysis by D,D-heptose 1,7-bisphosphate phosphatase to form D-glycero-β-D-manno-heptose 1-phosphate and a phosphate. D-glycero-β-D-manno-heptose 1-phosphate will form ADP-D-Glycero-D-manno-heptose and diphosphate, and eventually ADP-D-Glycero-D-manno-heptose will be biotransformed to ADP-L-glycero-β-D-manno-heptose as the end product of this pathway by ADP-L-glycero-D-mannoheptose-6-epimerase.

## Genes in the diagram
hldE

## Compounds and other labels in the diagram
Adenosine diphosphate; Adenosine triphosphate; ADP-D-Glycero-D-manno-heptose; ADP-L-glycero-β-D-manno-heptose; D-glycero-D-manno-heptose 7-phosphate; D-glycero-β-D-manno-heptose 1,7-bisphosphate; D-glycero-β-D-manno-heptose 1-phosphate; D-Sedoheptulose 7-phosphate; diphosphate; Hydrogen Ion; Lipopolysaccharide; Phosphate; Water